Organism: Chlamydomonas reinhardtii
Source: MapMan bin assignment (PLAZA 5.0)

Genes assigned to this bin (1):
- CHLRE_16g650100v5 (uncharacterized protein)

MapMan bin: Photosynthesis > photophosphorylation > cytochrome b6/f complex > component PetN
Identifier: 1.1.2.8
Parent bin: Photosynthesis > photophosphorylation > cytochrome b6/f complex
